Carbohydrate metabolism > nucleotide sugar biosynthesis > UDP-D-glucuronic acid biosynthesis > myo-inositol oxidation pathway (MIOP) > D-glucuronic acid kinase
Cenchrus purpureus, MapMan bin assignment (PLAZA 5.0)

Identifier: 3.13.3.2.2
Parent bin: Carbohydrate metabolism > nucleotide sugar biosynthesis > UDP-D-glucuronic acid biosynthesis > myo-inositol oxidation pathway (MIOP)

Genes assigned to this bin (3):
- GWHGAORA018811
- GWHGAORA051800
- GWHGAORA051809
